Triacylglycerol biosynthesis in Apiotrichum porosum

Class: Glycerolipid metabolism. Proteins placed by automatic annotation (unreviewed entries).

Member: diacylglycerol O-acyltransferase (EC 2.3.1.20). Genes: DGA1 (EHS24_007004, A0A427XWP7)
  an acyl-CoA + a 1,2-diacyl-sn-glycerol = a triacyl-sn-glycerol + CoA [RHEA:10868]
